Pyrimidine degradation in Koleobacter methoxysyntrophicus NRmbB1

Genome GCF_017301615.1 (Clostridia); 4 of 7 orthologous groups present.

- PncA, Ureidoacrylate amidohydrolase (COG1335; EC 3.5.1.110): H0A61_RS00550 (WP_206708044.1, 174 aa)
- RidA, Enamine deaminase RidA (COG0251; EC 3.5.99.10): H0A61_RS05505 (WP_206708958.1, 126 aa), H0A61_RS12465 (WP_206707421.1, 153 aa)
- NfnB, Malonic semialdehyde reductase (COG0778; EC 1.1.1.298): H0A61_RS02270 (WP_206708365.1, 165 aa)
- UraA, Xanthine/uracil permease (COG2233): H0A61_RS06160 (WP_206709077.1, 411 aa)
Not found in this genome: SsuD (COG2141), YdfG (COG4221), RutF (COG1853)
